Organism: Syntrophus gentianae. Proteins placed by automatic annotation (unreviewed entries).

Sub-pathway: CoA from (R)-pantothenate
Step 1 of 5: pantothenate kinase (EC 2.7.1.33). Genes: coaX (SAMN04489760_12223, A0A1H7ZEY7)
  (R)-pantothenate + ATP = (R)-4'-phosphopantothenate + ADP + H(+) [RHEA:16373]
Step 3 of 5: phosphopantothenoylcysteine decarboxylase (EC 4.1.1.36); phosphopantothenate--cysteine ligase (CTP) (EC 6.3.2.5). Genes: coaBC (SAMN04489760_11057, A0A1H7XDV1)
  N-[(R)-4-phosphopantothenoyl]-L-cysteine + H(+) = (R)-4'-phosphopantetheine + CO2 [RHEA:16793]
  (R)-4'-phosphopantothenate + L-cysteine + CTP = N-[(R)-4-phosphopantothenoyl]-L-cysteine + CMP + diphosphate + H(+) [RHEA:19397]
Step 4 of 5: pantetheine-phosphate adenylyltransferase (EC 2.7.7.3). Genes: coaD (SAMN04489760_12629, A0A1H7ZRH8)
  (R)-4'-phosphopantetheine + ATP + H(+) = 3'-dephospho-CoA + diphosphate [RHEA:19801]
Step 5 of 5: dephospho-CoA kinase (EC 2.7.1.24). Genes: coaE (SAMN04489760_10778, A0A1H7WP03)
  3'-dephospho-CoA + ATP = ADP + CoA + H(+) [RHEA:18245]

Pathway: coenzyme A biosynthesis (cofactor biosynthesis) in Syntrophus gentianae.
